JAK-STAT signaling pathway - Rhinolophus hipposideros (lesser horseshoe bat)
KEGG pathway rhii04630
Organism: Rhinolophus hipposideros (lesser horseshoe bat) (Eukaryotes > Animals > Mammals > Chiroptera)
Genes are placed on KEGG's reference pathway by orthology. The organism may not use every step.
Only part of this genome's gene assignments is listed here.
Class: Environmental Information Processing > Signal transduction

## Interactions and regulation (reference wiring, genes placed by orthology)
Key: -> activation, -| inhibition, => induced expression, =| repressed expression, --- binding, -+- dissociation, ..> indirect effect, -/- lost interaction, ... state change.
IL2/IL7/IL15 -> the complex of IL2RA group (IL2RA, IL2RB, IL4R, IL15RA, IL21R, CRLF2, LOC308493743) + JAK1
the complex of IL2RA group + JAK1 -> STAT1 group (STAT1, STAT3, STAT5B, STAT6, LOC308488956) (phosphorylation)
STAT1 group ... STAT1 group
STAT1 group => CISH; SOCS1/SOCS3/SOCS5; BCL2; BCL2L1; MCL1; MYC; CCND1/CCND3; LOC308498560 group (LOC308498560, LOC308498561, LOC308498977, LOC308498978)
CISH -| STAT1 group; STAT5B/LOC308488956; STAT1/STAT3/STAT6; STAT3; STAT3/STAT4; STAT3/STAT5B/LOC308488956; STAT1; STAT1/STAT3
STAT3 ... STAT3
STAT3 => CISH; SOCS1/SOCS3/SOCS5; BCL2; BCL2L1; MCL1; MYC; CCND1/CCND3; LOC308498560 group
SOCS1/SOCS3/SOCS5 -| JAK1; JAK2; the complex of JAK1/JAK2 + TYK2; the complex of JAK1 + TYK2; the complex of JAK2 + TYK2; JAK1/JAK2
JAK1 -> PTPN11/LOC308501149; PIK3CA group (PIK3CA, PIK3CD, PIK3CB, PIK3R1, PIK3R2, LOC308500685) (phosphorylation)
PIK3CA group -> AKT2/AKT3/AKT1 (indirect effect)
AKT2/AKT3/AKT1 -> MTOR (indirect effect)
the complex of JAK1 + TYK2 -> PTPN11/LOC308501149; PIK3CA group (phosphorylation)
the complex of JAK1/JAK2 + TYK2 -> PTPN11/LOC308501149; PIK3CA group (phosphorylation)
JAK2 -> PTPN11/LOC308501149; PIK3CA group (phosphorylation)
the complex of JAK1 + TYK2 -> PTPN11/LOC308501149; PIK3CA group (phosphorylation)
the complex of JAK2 + TYK2 -> PTPN11/LOC308501149; PIK3CA group (phosphorylation)
JAK1/JAK2 -> PTPN11/LOC308501149; PIK3CA group (phosphorylation)
STAT1/STAT3/STAT6 ... STAT1/STAT3/STAT6
STAT1/STAT3/STAT6 => CISH; SOCS1/SOCS3/SOCS5; BCL2; BCL2L1; MCL1; MYC; CCND1/CCND3; LOC308498560 group
STAT5B/LOC308488956 ... STAT5B/LOC308488956
STAT5B/LOC308488956 => CISH; SOCS1/SOCS3/SOCS5; BCL2; BCL2L1; MCL1; MYC; CCND1/CCND3; LOC308498560 group
STAT1 ... STAT1
STAT1 => CISH; SOCS1/SOCS3/SOCS5; BCL2; BCL2L1; MCL1; MYC; CCND1/CCND3; LOC308498560 group
STAT3/STAT5B/LOC308488956 ... STAT3/STAT5B/LOC308488956
STAT3/STAT5B/LOC308488956 => CISH; SOCS1/SOCS3/SOCS5; BCL2; BCL2L1; MCL1; MYC; CCND1/CCND3; LOC308498560 group
STAT3/STAT4 ... STAT3/STAT4
STAT3/STAT4 => CISH; SOCS1/SOCS3/SOCS5; BCL2; BCL2L1; MCL1; MYC; CCND1/CCND3; LOC308498560 group
STAT1/STAT3 ... STAT1/STAT3
STAT1/STAT3 => CISH; SOCS1/SOCS3/SOCS5; BCL2; BCL2L1; MCL1; MYC; CCND1/CCND3; LOC308498560 group
STAT1/STAT3 ... STAT1/STAT3
STAT1/STAT3 => CISH; SOCS1/SOCS3/SOCS5; BCL2; BCL2L1; MCL1; MYC; CCND1/CCND3; LOC308498560 group
IL5 -> the complex of JAK2 + IL5RA/LOC308501803/LOC308502035
the complex of JAK2 + IL5RA/LOC308501803/LOC308502035 -> STAT5B/LOC308488956 (phosphorylation)
IL6 group (IL6, IL11, IL13, IL27, LIF, CTF1, LOC308493712) -> the complex of JAK1/JAK2 + IL4R group (IL4R, IL6R, IL6ST, IL11RA, IL13RA1, IL13RA2, IL31RA, OSMR, CNTFR) + TYK2
the complex of JAK1/JAK2 + IL4R group + TYK2 -> STAT1/STAT3/STAT6 (phosphorylation)
IL10 group (IL10, IL22, IL20, IL24, IL26) -> the complex of IL10RA group (IL10RA, IL20RA, IL20RB, IL22RA1, IL22RA2, LOC308489310) + JAK1 + TYK2
the complex of IL10RA group + JAK1 + TYK2 -> STAT3 (phosphorylation)
PIAS1 group (PIAS1, PIAS2, PIAS3, PIAS4) -| STAT1 group; STAT5B/LOC308488956; STAT1/STAT3/STAT6; STAT3; STAT3/STAT4; STAT3/STAT5B/LOC308488956; STAT1; STAT1/STAT3
IL12A/IL12B -> the complex of JAK2 + IL12RB1/IL12RB2/IL23R + TYK2
the complex of JAK2 + IL12RB1/IL12RB2/IL23R + TYK2 -> STAT3/STAT4 (phosphorylation)
EPO/LEP -> the complex of JAK2 + EPOR group (EPOR, GHR, PRLR, MPL, CSF3R, LEPR)
the complex of JAK2 + EPOR group -> STAT3/STAT5B/LOC308488956 (phosphorylation)
IFNB1 group (IFNB1, IFNE, IFNK, LOC308505091, LOC308505181, LOC308489882, LOC308489883, LOC308504838, LOC308504900, LOC308504984, LOC308505154, LOC308505308) -> the complex of JAK1 + IFNAR2/LOC308489310 + TYK2
the complex of JAK1 + IFNAR2/LOC308489310 + TYK2 -> STAT1 (phosphorylation)
CREBBP/EP300 -> STAT1 group; STAT5B/LOC308488956; STAT1/STAT3/STAT6; STAT3; STAT3/STAT4; STAT3/STAT5B/LOC308488956; STAT1; STAT1/STAT3
IFNG -> the complex of JAK1/JAK2 + IFNGR1/IFNGR2
the complex of JAK1/JAK2 + IFNGR1/IFNGR2 -> STAT1/STAT3 (phosphorylation)
the complex of JAK1/JAK2 + EGFR/PDGFRA/PDGFRB -> STAT1/STAT3 (phosphorylation)
the complex of GRB2 + PTPN11/LOC308501149 -> SOS2/SOS1

## Genes
LOC308498560 (308498560): aldehyde oxidase [K00157; EC 1.2.3.1]
LOC308498561 (308498561): aldehyde oxidase [K00157; EC 1.2.3.1]
LOC308498977 (308498977): aldehyde oxidase [K00157; EC 1.2.3.1]
LOC308498978 (308498978): aldehyde oxidase [K00157; EC 1.2.3.1]
PIK3CA (308489018): phosphatidylinositol-4,5-bisphosphate 3-kinase catalytic subunit alpha/beta/delta [K00922; EC 2.7.1.153]
PIK3CD (308501275): phosphatidylinositol-4,5-bisphosphate 3-kinase catalytic subunit alpha/beta/delta [K00922; EC 2.7.1.153]
PIK3CB (308507213): phosphatidylinositol-4,5-bisphosphate 3-kinase catalytic subunit alpha/beta/delta [K00922; EC 2.7.1.153]
BCL2 (308510019): apoptosis regulator Bcl-2 [K02161]
MCL1 (308487951): myeloid leukemia cell differntiation protein MCL-1 [K02539]
PIK3R1 (308499960): phosphoinositide-3-kinase regulatory subunit alpha/beta/delta [K02649]
LOC308500685 (308500685): phosphoinositide-3-kinase regulatory subunit alpha/beta/delta [K02649]
PIK3R2 (308509166): phosphoinositide-3-kinase regulatory subunit alpha/beta/delta [K02649]
SOS2 (308498430): son of sevenless [K03099]
SOS1 (308505887): son of sevenless [K03099]
EGFR (308510177): epidermal growth factor receptor [K04361; EC 2.7.10.1]
PDGFRA (308506297): platelet-derived growth factor receptor alpha [K04363; EC 2.7.10.1]
GRB2 (308489056): growth factor receptor-bound protein 2 [K04364]
RAF1 (308507257): RAF proto-oncogene serine/threonine-protein kinase [K04366; EC 2.7.11.1]
MYC (308506816): Myc proto-oncogene protein [K04377]
JAK2 (308505255): Janus kinase 2 [K04447; EC 2.7.10.2]
AKT2 (308490466): RAC serine/threonine-protein kinase [K04456; EC 2.7.11.1]
AKT3 (308493304): RAC serine/threonine-protein kinase [K04456; EC 2.7.11.1]
AKT1 (308497689): RAC serine/threonine-protein kinase [K04456; EC 2.7.11.1]
CREBBP (308493412): E1A/CREB-binding protein [K04498; EC 2.3.1.48]
EP300 (308502650): E1A/CREB-binding protein [K04498; EC 2.3.1.48]
CCND1 (308504223): G1/S-specific cyclin-D1 [K04503]
BCL2L1 (308490939): Bcl-2-like 1 (apoptosis regulator Bcl-X) [K04570]
IFNG (308502196): interferon gamma [K04687]
STAT3 (308488292): signal transducer and activator of transcription 3 [K04692]
SOCS1 (308493626): suppressor of cytokine signaling 1 [K04694]
SOCS3 (308488237): suppressor of cytokine signaling 3 [K04696]
SOCS5 (308505626): suppressor of cytokine signaling 5 [K04698]
CISH (308507607): cytokine inducible SH2-containing protein [K04701]
PIAS1 (308498424): E3 SUMO-protein ligase PIAS1 [K04706; EC 2.3.2.-]
LOC308501803 (308501803): cytokine receptor common subunit beta [K04738]
LOC308502035 (308502035): cytokine receptor common subunit beta [K04738]
IL6R (308487703): interleukin 6 receptor [K05055]
IL11RA (308504543): interleukin 11 receptor alpha [K05056]
OSMR (308500139): oncostatin M receptor [K05057]
CNTFR (308505340): ciliary neurotrophic factor receptor [K05059]
IL6ST (308500231): interleukin 6 signal transducer [K05060]
CSF3R (308500647): granulocyte colony-stimulating factor receptor [K05061]
LEPR (308501426): leptin receptor [K05062]
IL12RB1 (308509422): interleukin 12 receptor beta-1 [K05063]
IL12RB2 (308500701): interleukin 12 receptor beta-2 [K05064]
IL23R (308500781): interleukin 23 receptor [K05065]
IL5RA (308507657): interleukin 5 receptor alpha [K05067]
IL2RA (308497411): interleukin 2 receptor alpha [K05068]
IL2RB (308502453): interleukin 2 receptor beta [K05069]
IL4R (308493707): interleukin 4 receptor [K05071]
LOC308493743 (308493743): interleukin 9 receptor [K05073]
IL15RA (308497415): interleukin 15 receptor alpha [K05074]
IL21R (308493718): interleukin 21 receptor [K05075]
IL13RA1 (308494371): interleukin 13 receptor alpha-1 [K05076]
IL13RA2 (308494763): interleukin 13 receptor alpha-2 [K05077]
CRLF2 (308495298): thymic stromal-derived lymphopoietin receptor [K05078]
EPOR (308509226): erythropoietin receptor [K05079]
GHR (308499438): growth hormone receptor [K05080]
PRLR (308499622): prolactin receptor [K05081]
MPL (308501057): thrombopoietin receptor [K05082]
PDGFRB (308491704): platelet-derived growth factor receptor beta [K05089; EC 2.7.10.1]
IFNAR2 (308489300): interferon receptor 2 [K05131]
IFNGR1 (308495860): interferon gamma receptor 1 [K05132]
IFNGR2 (308504966): interferon gamma receptor 2 [K05133]
IL10RA (308503707): interleukin 10 receptor alpha [K05134]
LOC308489310 (308489310): interleukin 10 receptor beta [K05135]
IL20RA (308495861): interleukin 20 receptor alpha [K05136]
IL20RB (308507186): interleukin 20 receptor beta [K05137]
IL22RA1 (308500624): interleukin 22 receptor alpha 1 [K05138]
IL22RA2 (308495862): interleukin 22 receptor alpha 2 [K05139]
IL6 (308510498): interleukin 6 [K05405]
IL12A (308489118): interleukin 12A [K05406]
LOC308505091 (308505091): interferon alpha [K05414]
LOC308505181 (308505181): interferon alpha [K05414]
IFNB1 (308504986): interferon beta [K05415]
IL11 (308489753): interleukin 11 [K05417]
LIF (308492544): leukemia inhibitory factor [K05419]
CTF1 (308493933): cardiotrophin 1 [K05422]
LEP (308492819): leptin [K05424]
IL12B (308491651): interleukin 12B [K05425]
IL5 (308491646): interleukin 5 [K05428]
IL2 (308508879): interleukin 2 [K05429]
IL7 (308506597): interleukin 7 [K05431]
IL15 (308509220): interleukin 15 [K05433]
IL13 (308491985): interleukin 13 [K05435]
EPO (308499423): erythropoietin [K05437]
LOC308504838 (308504838): interferon omega [K05440]
LOC308504900 (308504900): interferon omega [K05440]
LOC308504984 (308504984): interferon omega [K05440]
LOC308505154 (308505154): interferon omega [K05440]
LOC308505308 (308505308): interferon omega [K05440]
IFNK (308504942): interferon kappa [K05441]
IFNE (308504995): interferon epsilon [K05442]
IL10 (308487550): interleukin 10 [K05443]
IL22 (308502439): interleukin 22 [K05445]
IL26 (308502198): interleukin 26 [K05446]
MTOR (308501156): serine/threonine-protein kinase mTOR [K07203; EC 2.7.11.1]
PTPN11 (308492214): tyrosine-protein phosphatase non-receptor type 11 [K07293; EC 3.1.3.48]
LOC308501149 (308501149): tyrosine-protein phosphatase non-receptor type 11 [K07293; EC 3.1.3.48]
CCND3 (308496127): G1/S-specific cyclin-D3 [K10152]
JAK1 (308500692): Janus kinase 1 [K11217; EC 2.7.10.2]
TYK2 (308509513): non-receptor tyrosine-protein kinase TYK2 [K11219; EC 2.7.10.2]
STAT1 (308499117): signal transducer and activator of transcription 1 [K11220]
STAT4 (308499119): signal transducer and activator of transcription 4 [K11222]
LOC308488956 (308488956): signal transducer and activator of transcription 5A [K11223]
STAT5B (308488072): signal transducer and activator of transcription 5B [K11224]
STAT6 (308501710): signal transducer and activator of transcription 6 [K11225]
PIAS2 (308510103): E3 SUMO-protein ligase PIAS2 [K16063; EC 2.3.2.-]
PIAS3 (308487500): E3 SUMO-protein ligase PIAS3 [K16064; EC 2.3.2.-]
PIAS4 (308509492): E3 SUMO-protein ligase PIAS4 [K16065; EC 2.3.2.27]
IL27 (308493651): interleukin 27 subunit alpha [K22629]
IL31RA (308499790): interleukin 31 receptor subunit alpha [K22630]
IL20 (308487819): interleukin 20 [K22667]
IL24 (308487339): interleukin 24 [K22668]
LOC308489882 (308489882): interferon lambda 2/3 [K22669]
LOC308489883 (308489883): interferon lambda 2/3 [K22669]
LOC308493712 (308493712): cardiotrophin 2 [K24382]
